# RNA biosynthesis > RNA polymerase II-dependent transcription > transcription elongation > ELONGATOR transcription elongation complex > component ELP4

Organism: Cucumis sativus
Source: MapMan bin assignment (MapMan store resource 536)

Genes assigned to this bin (1):
- csav3_6g044840

Identifier: 15.3.5.2.4
Parent bin: RNA biosynthesis > RNA polymerase II-dependent transcription > transcription elongation > ELONGATOR transcription elongation complex
